Polypeptide chain elongation in Lederbergia lenta

Class: Protein biosynthesis. Proteins placed by automatic annotation (unreviewed entries).

Other members. Genes: efp (NCTC4824_01748, A0A2X4WBI1)
